A KEGG organism pathway
Organism: Nicotiana attenuata (coyote tobacco) (Eukaryotes > Plants > Eudicots > Nightshade family)
Projected from a reference pathway through KEGG orthologs, so not all of it need apply to this organism.

[Reaction sequence 1]
1) Ethanolamine => Ethanolamine phosphate. ATP + Ethanolamine <=> ADP + Ethanolamine phosphate (R01468, EC 2.7.1.82). Catalysed by ethanolamine kinase: 109209222; choline/ethanolamine kinase: 109208934, 109236873, 109243716.
2) Ethanolamine phosphate => CDP-ethanolamine. CTP + Ethanolamine phosphate <=> Diphosphate + CDP-ethanolamine (R02038, EC 2.7.7.14). Catalysed by ethanolamine-phosphate cytidylyltransferase: 109233429, 109217385, 109225525.
3) CDP-ethanolamine => Phosphatidylethanolamine. CDP-ethanolamine + 1,2-Diacyl-sn-glycerol <=> CMP + Phosphatidylethanolamine (R02057, EC 2.7.8.1). Catalysed by ethanolaminephosphotransferase: 109212839.

[Reaction sequence 2 (genes listed for only part of it)]
1) Choline => Choline phosphate. ATP + Choline <=> ADP + Choline phosphate (R01021, EC 2.7.1.32). Catalysed by choline/ethanolamine kinase: 109208934, 109236873, 109243716.
2) Choline phosphate => CDP-choline. CTP + Choline phosphate <=> Diphosphate + CDP-choline (R01890, EC 2.7.7.15). Catalysed by choline-phosphate cytidylyltransferase: 109212676, 109213109.
3) CDP-choline => Phosphatidylcholine. Reaction R01321. No gene is listed for this step.

[Reaction sequence 3 (genes listed for only part of it)]
1) Phosphatidate => CDP-diacylglycerol. CTP + Phosphatidate <=> Diphosphate + CDP-diacylglycerol (R01799, EC 2.7.7.41). Catalysed by phosphatidate cytidylyltransferase: 109237773, 109231920, 109236438, 109232339.
2) CDP-diacylglycerol => Phosphatidylserine. Reaction R01800. No gene is listed for this step.
3) Phosphatidylserine => Phosphatidylethanolamine. Phosphatidylserine <=> Phosphatidylethanolamine + CO2 (R02055, EC 4.1.1.65). Catalysed by phosphatidylserine decarboxylase: 109213573, 109227177.

[Further reactions]
* Phosphatidyl-N-methylethanolamine => Phosphatidyl-N-dimethylethanolamine. S-Adenosyl-L-methionine + Phosphatidyl-N-methylethanolamine <=> S-Adenosyl-L-homocysteine + Phosphatidyl-N-dimethylethanolamine (R03424, EC 2.1.1.71). Catalysed by phosphatidyl-N-methylethanolamine N-methyltransferase: 109244975.
* Phosphatidyl-N-dimethylethanolamine => Phosphatidylcholine. S-Adenosyl-L-methionine + Phosphatidyl-N-dimethylethanolamine <=> S-Adenosyl-L-homocysteine + Phosphatidylcholine (R01320, EC 2.1.1.71). Catalysed by phosphatidyl-N-methylethanolamine N-methyltransferase: 109244975.
* Phosphatidylcholine => Phosphatidate. Phosphatidylcholine + H2O <=> Phosphatidate + Choline (R01310, EC 3.1.4.4). Catalysed by phospholipase D1/2: 109209259, 109212585, 109223848, 109224813, 109237610, 109242364, 109238075, 109239118, 109239126, 109239764, 109238503, 109210666, 109216179, 109221980, 109229116, 109213199; phospholipase D3/4: 109234036.
* Phosphatidate => 1,2-Diacyl-sn-glycerol. Phosphatidate + H2O <=> 1,2-Diacyl-sn-glycerol + Orthophosphate (R02239, EC 3.1.3.4). Catalysed by phosphatidate phosphatase LPIN: 109224963, 109224964, 109232869, 109236738; diacylglycerol diphosphate phosphatase / phosphatidate phosphatase: 109241642, 109209068, 109217799, 109221170.
* 1,2-Diacyl-sn-glycerol => Phosphatidate. ATP + 1,2-Diacyl-sn-glycerol <=> ADP + Phosphatidate (R02240, EC 2.7.1.107). Catalysed by diacylglycerol kinase (ATP): 109244616, 109238975, 109234571, 109234575, 109225723, 109211923, 109229161, 109226689.
* Phosphatidylcholine => Choline phosphate + 1,2-Diacyl-sn-glycerol. Phosphatidylcholine + H2O <=> 1,2-Diacyl-sn-glycerol + Choline phosphate (R01312, EC 3.1.4.3). Catalysed by phospholipase C: 109208250, 109223595, 109228967, 109236679.
* Phosphatidylcholine => 1-Acyl-sn-glycero-3-phosphocholine. Phosphatidylcholine + H2O <=> 1-Acyl-sn-glycero-3-phosphocholine + Fatty acid (R01315, EC 3.1.1.4). Catalysed by secretory phospholipase A2: 109216011; TAG lipase / steryl ester hydrolase / phospholipase A2 / LPA acyltransferase: 109213454, 109243821.
* 1-Acyl-sn-glycero-3-phosphocholine => Phosphatidylcholine. Acyl-CoA + 1-Acyl-sn-glycero-3-phosphocholine <=> CoA + Phosphatidylcholine (R01318, EC 2.3.1.23). Catalysed by lysophosphatidylcholine acyltransferase / lyso-PAF acetyltransferase: 109211469, 109238071; lysophospholipid acyltransferase: 109243930, 109236901.
* Phosphatidylcholine => 2-Acyl-sn-glycero-3-phosphocholine. Phosphatidylcholine + H2O <=> 2-Acyl-sn-glycero-3-phosphocholine + Fatty acid (R01316, EC 3.1.1.32). Catalysed by phospholipase A1: 109239689, 109239690, 109209339, 109240614; phospholipase A1: 109209471, 109243091.
* sn-Glycero-3-phosphocholine => sn-Glycerol 3-phosphate + Choline. sn-Glycero-3-phosphocholine + H2O <=> Choline + sn-Glycerol 3-phosphate (R01030, EC 3.1.4.46). Catalysed by glycerophosphoryl diester phosphodiesterase: 109233390; glycerophosphodiester phosphodiesterase: 109213361, 109209781.
* sn-Glycerol 3-phosphate <=> Glycerone phosphate. sn-Glycerol 3-phosphate + NAD+ <=> Glycerone phosphate + NADH + H+ (R00842, EC 1.1.1.8). Catalysed by glycerol-3-phosphate dehydrogenase (NAD+): 109214485, 109220032, 109232926, 109242685.
* 1-Acyl-sn-glycerol 3-phosphate => Phosphatidate. Phosphatidate + CoA <=> 1-Acyl-sn-glycerol 3-phosphate + Acyl-CoA (R02241, EC 2.3.1.51). Catalysed by 1-acyl-sn-glycerol-3-phosphate acyltransferase: 109234232; lysocardiolipin and lysophospholipid acyltransferase: 109234372, 109229986, 109208550; lysophospholipid acyltransferase: 109243930, 109236901; lysophosphatidic acid acyltransferase / lysophosphatidylinositol acyltransferase: 109210705, 109241095, 109207660; TAG lipase / steryl ester hydrolase / phospholipase A2 / LPA acyltransferase: 109213454, 109243821.
* sn-Glycerol 3-phosphate <=> Glycerone phosphate. sn-Glycerol 3-phosphate + FAD <=> Glycerone phosphate + FADH2 (R00848, EC 1.1.5.3). Catalysed by glycerol-3-phosphate dehydrogenase: 109206835.
* sn-Glycerol 3-phosphate => 1-Acyl-sn-glycerol 3-phosphate. sn-Glycerol 3-phosphate + Acyl-CoA <=> 1-Acyl-sn-glycerol 3-phosphate + CoA (R00851, EC 2.3.1.15). Catalysed by glycerol-3-phosphate O-acyltransferase: 109235733; glycerol-3-phosphate O-acyltransferase 3/4: 109231483, 109244324; glycerol-3-phosphate acyltransferase: 109229308, 109219427, 109242566, 109226535, 109228014, 109226698.
* CDP-glycerol => sn-Glycerol 3-phosphate. CDP-glycerol + H2O <=> CMP + sn-Glycerol 3-phosphate (R00855, EC 3.6.1.16). Catalysed by manganese-dependent ADP-ribose/CDP-alcohol diphosphatase: 109239772, 109208701.
* Acyl-CoA + sn-Glycerol 3-phosphate => 2-Acyl-sn-glycerol 3-phosphate. sn-Glycerol 3-phosphate + Acyl-CoA <=> 2-Acyl-sn-glycerol 3-phosphate + CoA (R06872, EC 2.3.1.198). Catalysed by glycerol-3-phosphate acyltransferase: 109229308, 109219427, 109242566, 109226535, 109228014, 109226698.
* Phosphatidylserine => 2-Acyl-sn-glycero-3-phosphoserine. Phosphatidylserine + H2O <=> 2-Acyl-sn-glycero-3-phosphoserine + Fatty acid (R04034, EC 3.1.1.32). Catalysed by phospholipase A1: 109239689, 109239690, 109209339, 109240614; phospholipase A1: 109209471, 109243091.
* 2-Acyl-sn-glycero-3-phosphocholine => sn-Glycero-3-phosphocholine. 2-Acyl-sn-glycero-3-phosphocholine + H2O <=> sn-Glycero-3-phosphocholine + Fatty acid (R02747, EC 3.1.1.5). Catalysed by lysophospholipase II: 109207046, 109242904, 109214581, 109219757.
* Phosphatidylethanolamine => Phosphatidate. Phosphatidylethanolamine + H2O <=> Ethanolamine + Phosphatidate (R02051, EC 3.1.4.4). Catalysed by phospholipase D1/2: 109209259, 109212585, 109223848, 109224813, 109237610, 109242364, 109238075, 109239118, 109239126, 109239764, 109238503, 109210666, 109216179, 109221980, 109229116, 109213199; phospholipase D3/4: 109234036.
* Phosphatidylethanolamine => Ethanolamine phosphate + 1,2-Diacyl-sn-glycerol. Phosphatidylethanolamine + H2O <=> 1,2-Diacyl-sn-glycerol + Ethanolamine phosphate (R02052, EC 3.1.4.3). Catalysed by phospholipase C: 109208250, 109223595, 109228967, 109236679.
* Ethanolamine phosphate => N-Methylethanolamine phosphate. S-Adenosyl-L-methionine + Ethanolamine phosphate <=> S-Adenosyl-L-homocysteine + N-Methylethanolamine phosphate (R02037, EC 2.1.1.103). Catalysed by phosphoethanolamine N-methyltransferase: 109219394, 109223801, 109237405.
* N-Methylethanolamine phosphate => Phosphodimethylethanolamine. S-Adenosyl-L-methionine + N-Methylethanolamine phosphate <=> S-Adenosyl-L-homocysteine + Phosphodimethylethanolamine (R06868, EC 2.1.1.103). Catalysed by phosphoethanolamine N-methyltransferase: 109219394, 109223801, 109237405.
* Phosphodimethylethanolamine => Choline phosphate. S-Adenosyl-L-methionine + Phosphodimethylethanolamine <=> S-Adenosyl-L-homocysteine + Choline phosphate (R06869, EC 2.1.1.103). Catalysed by phosphoethanolamine N-methyltransferase: 109219394, 109223801, 109237405.
* Phosphatidylethanolamine => 1-Acyl-sn-glycero-3-phosphoethanolamine. Phosphatidylethanolamine + H2O <=> 1-Acyl-sn-glycero-3-phosphoethanolamine + Fatty acid (R02053, EC 3.1.1.4). Catalysed by secretory phospholipase A2: 109216011; TAG lipase / steryl ester hydrolase / phospholipase A2 / LPA acyltransferase: 109213454, 109243821.
* sn-Glycero-3-phosphoethanolamine => Ethanolamine + sn-Glycerol 3-phosphate. sn-Glycero-3-phosphoethanolamine + H2O <=> Ethanolamine + sn-Glycerol 3-phosphate (R01470, EC 3.1.4.46). Catalysed by glycerophosphoryl diester phosphodiesterase: 109233390; glycerophosphodiester phosphodiesterase: 109213361, 109209781.
* 1-Acyl-sn-glycero-3-phosphoethanolamine => Phosphatidylethanolamine. Phosphatidylethanolamine + CoA <=> 1-Acyl-sn-glycero-3-phosphoethanolamine + Acyl-CoA (R04480, EC 2.3.1.23). Catalysed by lysophospholipid acyltransferase: 109243930, 109236901.
* Phosphatidylethanolamine => 2-Acyl-sn-glycero-3-phosphoethanolamine. Phosphatidylethanolamine + H2O <=> 2-Acyl-sn-glycero-3-phosphoethanolamine + Fatty acid (R02054, EC 3.1.1.32). Catalysed by phospholipase A1: 109239689, 109239690, 109209339, 109240614; phospholipase A1: 109209471, 109243091.
* 2-Acyl-sn-glycero-3-phosphoethanolamine => sn-Glycero-3-phosphoethanolamine. 2-Acyl-sn-glycero-3-phosphoethanolamine + H2O <=> Fatty acid + sn-Glycero-3-phosphoethanolamine (R03417, EC 3.1.1.5). Catalysed by lysophospholipase II: 109207046, 109242904, 109214581, 109219757.
* Phosphatidylethanolamine => Phosphatidylserine. Phosphatidylethanolamine + L-Serine <=> Phosphatidylserine + Ethanolamine (R07376, EC 2.7.8.29). Catalysed by phosphatidylserine synthase 2: 109235210, 109208557.
* CDP-diacylglycerol => Phosphatidylglycerophosphate. CDP-diacylglycerol + sn-Glycerol 3-phosphate <=> CMP + Phosphatidylglycerophosphate (R01801, EC 2.7.8.5). Catalysed by CDP-diacylglycerol---glycerol-3-phosphate 3-phosphatidyltransferase: 109213393, 109237864.
* Phosphatidylglycerophosphate => Phosphatidylglycerol. Phosphatidylglycerophosphate + H2O <=> Phosphatidylglycerol + Orthophosphate (R02029, EC 3.1.3.27). Catalysed by phosphatidylglycerophosphatase: 109207528, 109221122.
* Phosphatidylglycerol => 1,2-Diacyl-sn-glycerol + 1,2-Diacyl-sn-glycerol. Phosphatidylglycerol + H2O <=> 1,2-Diacyl-sn-glycerol + sn-Glycerol 3-phosphate (R02027, EC 3.1.4.3). Catalysed by phospholipase C: 109208250, 109223595, 109228967, 109236679.
* CDP-diacylglycerol + Phosphatidylglycerol => Cardiolipin. Phosphatidylglycerol + CDP-diacylglycerol <=> Cardiolipin + CMP (R02030, EC 2.7.8.41). Catalysed by cardiolipin synthase (CMP-forming): 109224845.
* Monolysocardiolipin => Cardiolipin. Acyl-CoA + Monolysocardiolipin <=> CoA + Cardiolipin (R09037, EC 2.3.1.-). Catalysed by monolysocardiolipin acyltransferase: 109210026, 109219390; lysocardiolipin and lysophospholipid acyltransferase: 109234372, 109229986, 109208550.
* CDP-diacylglycerol => 1-Phosphatidyl-D-myo-inositol. CDP-diacylglycerol + myo-Inositol <=> CMP + 1-Phosphatidyl-D-myo-inositol (R01802, EC 2.7.8.11). Catalysed by CDP-diacylglycerol--inositol 3-phosphatidyltransferase: 109216170.
* 1-Acylglycerophosphoinositol => 1-Phosphatidyl-D-myo-inositol. Acyl-CoA + 1-Acylglycerophosphoinositol <=> CoA + 1-Phosphatidyl-D-myo-inositol (R09034, EC 2.3.1.-). Catalysed by lysocardiolipin and lysophospholipid acyltransferase: 109234372, 109229986, 109208550; lysophospholipid acyltransferase: 109243930, 109236901; lysophosphatidic acid acyltransferase / lysophosphatidylinositol acyltransferase: 109210705, 109241095, 109207660.
* 1-Acyl-sn-glycero-3-phosphoserine => Phosphatidylserine. Acyl-CoA + 1-Acyl-sn-glycero-3-phosphoserine <=> CoA + Phosphatidylserine (R09035, EC 2.3.1.-). Catalysed by lysophospholipid acyltransferase: 109243930, 109236901.
* 1-Acyl-sn-glycero-3-phosphoglycerol => Phosphatidylglycerol. Acyl-CoA + 1-Acyl-sn-glycero-3-phosphoglycerol <=> CoA + Phosphatidylglycerol (R09036, EC 2.3.1.-). Catalysed by lysophosphatidylcholine acyltransferase / lyso-PAF acetyltransferase: 109211469, 109238071; lysocardiolipin and lysophospholipid acyltransferase: 109234372, 109229986, 109208550; lysophospholipid acyltransferase: 109243930, 109236901.
* L-Serine => Ethanolamine. L-Serine <=> Ethanolamine + CO2 (R12757, EC 4.1.1.-). Catalysed by serine decarboxylase: 109239801.

Name of this pathway: Glycerophospholipid metabolism - Nicotiana attenuata (coyote tobacco)
KEGG pathway nau00564
Class: Metabolism > Lipid metabolism

[Modules complete in this genome]
* Phosphatidylethanolamine (PE) biosynthesis, ethanolamine => PE (M00092)
